Organism: Ostreococcus lucimarinus
Source: MapMan bin assignment (Mercator4 X4, Ensembl Plants 39)

BAF255/170 component (1):
- CHB3501 (predicted protein)

BAF60 component (1):
- CHC3501 (hypothetical protein)

MapMan bin: Chromatin organisation > chromatin remodeling complexes > additional core components
Identifier: 12.4.2
Parent bin: Chromatin organisation > chromatin remodeling complexes
Child terms with annotated genes: Chromatin organisation > chromatin remodeling complexes > additional core components > BAF255/170 component (1); Chromatin organisation > chromatin remodeling complexes > additional core components > BAF60 component (1)
